Glycosylphosphatidylinositol-anchor biosynthesis in Rhynchosporium graminicola

Class: Glycolipid biosynthesis. Proteins placed by automatic annotation (unreviewed entries).

Other members. Genes: RCO7_08064 (A0A1E1K7L1), RCO7_04900 (A0A1E1KED0), RCO7_00187 (A0A1E1KHT5), RCO7_00391 (A0A1E1KLU6), RCO7_02791 (A0A1E1KST1), RCO7_06274 (A0A1E1KWC1), RCO7_07552 (A0A1E1KZZ0), RCO7_05583 (A0A1E1L076), RCO7_03928 (A0A1E1L5D2), RCO7_05133 (A0A1E1L674), RCO7_05158 (A0A1E1L6E5), RCO7_10631 (A0A1E1LBI8), RCO7_03504 (A0A1E1LE95), RCO7_03882 (A0A1E1LLP3), RCO7_11390 (A0A1E1LN76), RCO7_03850 (A0A1E1LNR1)
